Organism: Nocardia terrae. Proteins placed by automatic annotation (unreviewed entries).

Sub-pathway: heme O from protoheme
Step 1 of 1: heme o synthase (EC 2.5.1.141). Genes: ctaB (GPX89_12110, A0A7K1UVT4)
  heme b + (2E,6E)-farnesyl diphosphate + H2O = Fe(II)-heme o + diphosphate [RHEA:28070]

Pathway: heme O biosynthesis (porphyrin-containing compound metabolism) in Nocardia terrae.
